Glutathione metabolism in Xenorhabdus szentirmaii DSM 16338

Class: Sulfur metabolism. Proteins placed by automatic annotation (unreviewed entries).

Member: glutathione gamma-glutamate hydrolase (EC 3.4.19.13); gamma-glutamyltransferase (EC 2.3.2.2). Genes: ggt (XSR1_30170, W1IXU5)
  glutathione + H2O = L-cysteinylglycine + L-glutamate [RHEA:28807]
  an S-substituted glutathione + H2O = an S-substituted L-cysteinylglycine + L-glutamate [RHEA:59468]
  an N-terminal (5-L-glutamyl)-[peptide] + an alpha-amino acid = 5-L-glutamyl amino acid + an N-terminal L-alpha-aminoacyl-[peptide] [RHEA:23904]
